# Phenylalanine, tyrosine and tryptophan biosynthesis - Tribolium castaneum (red flour beetle)
KEGG pathway tca00400
Organism: Tribolium castaneum (red flour beetle) (Eukaryotes > Animals > Insects > Coleoptera)
The steps and any description are KEGG's general ones. This genome's genes are matched to them by orthology.
Class: Metabolism > Amino acid metabolism

Reactions
Phenylpyruvate <=> L-Phenylalanine. L-Phenylalanine + 2-Oxoglutarate <=> Phenylpyruvate + L-Glutamate (R00694, EC 2.6.1.1, 2.6.1.5). Catalysed by tyrosine aminotransferase: Tat (659321); aspartate aminotransferase, cytoplasmic: Got1 (658043); aspartate aminotransferase, mitochondrial: Got2 (658177).
3-(4-Hydroxyphenyl)pyruvate <=> L-Tyrosine. L-Tyrosine + 2-Oxoglutarate <=> 3-(4-Hydroxyphenyl)pyruvate + L-Glutamate (R00734, EC 2.6.1.1, 2.6.1.5). Catalysed by tyrosine aminotransferase: Tat; aspartate aminotransferase, cytoplasmic: Got1; aspartate aminotransferase, mitochondrial: Got2.
L-Phenylalanine => L-Tyrosine. Tetrahydrobiopterin + L-Phenylalanine + Oxygen <=> Dihydrobiopterin + L-Tyrosine + H2O (R01795, EC 1.14.16.1). Catalysed by phenylalanine-4-hydroxylase: Hn (655392).
